Pathway: Streptomycin biosynthesis - Vibrio fluvialis
KEGG pathway vfl00521
Organism: Vibrio fluvialis (Prokaryotes > Bacteria > other Gammaproteobacteria > Vibrio)
Projected from a reference pathway through KEGG orthologs, so not all of it need apply to this organism.
Only part of this genome's gene assignments is listed here.
Class: Metabolism > Biosynthesis of other secondary metabolites

Streptomycin is an aminocyclitol-aminoglycoside antibiotic produced by Streptomyces griseus. Streptomycin consists of aminocyclitol (streptidine), 6-deoxyhexose (streptose), and N-methyl-L-glucosamine moieties, which are formed by independent biosynthetic pathways. All of the moieties are derived from D-glucose. The streptidine moiety is synthesized via myo-inositol, which is then oxidized at C-1 and transaminated to give scyllo-inosamine. After phosphorylation, the compound is transamidinated by arginine. The same procedure is repeated at the C-3 position. The streptose moiety is made from D-glucose via a dTDP-glucose pathway. The exact biosynthetic route for the N-methyl-L-glucosamine moiety is unknown, though the biosynthetic gene cluster have been proposed.

dTDP-L-Rha biosynthesis, Glc-1P => dTDP-L-Rha (module M00793, complete in this genome):
1. D-Glucose 1-phosphate => dTDP-glucose. dTTP + D-Glucose 1-phosphate <=> Diphosphate + dTDP-glucose (R02328, EC 2.7.7.24). Catalysed by glucose-1-phosphate thymidylyltransferase: rfbA (AL536_19605).
2. dTDP-glucose => dTDP-4-oxo-6-deoxy-D-glucose. dTDP-glucose <=> dTDP-4-oxo-6-deoxy-D-glucose + H2O (R06513, EC 4.2.1.46). Catalysed by dTDP-glucose 4,6-dehydratase: rfbB (AL536_19610).
3. dTDP-4-oxo-6-deoxy-D-glucose <=> dTDP-4-dehydro-beta-L-rhamnose (R06514, EC 5.1.3.13). Catalysed by dTDP-4-dehydrorhamnose 3,5-epimerase: rfbC (AL536_19595).
4. dTDP-4-dehydro-beta-L-rhamnose => dTDP-L-rhamnose. dTDP-L-rhamnose + NADP+ <=> dTDP-4-dehydro-beta-L-rhamnose + NADPH + H+ (R02777, EC 1.1.1.133). Catalysed by dTDP-4-dehydrorhamnose reductase: rfbD (AL536_19600).

Further reactions:
D-Glucose 1-phosphate <=> D-Glucose 6-phosphate (R08639, EC 5.4.2.2). Catalysed by phosphoglucomutase: AL536_09990.
1D-myo-Inositol 3-phosphate => myo-Inositol. 1D-myo-Inositol 3-phosphate + H2O <=> myo-Inositol + Orthophosphate (R01187, EC 3.1.3.25). Catalysed by myo-inositol-1(or 4)-monophosphatase: AL536_17170.

Modules complete in this genome:
dTDP-L-Rha biosynthesis, Glc-1P => dTDP-L-Rha (M00793)
